Monobactam biosynthesis - Delftia acidovorans
KEGG pathway dac00261
Organism: Delftia acidovorans (Prokaryotes > Bacteria > Betaproteobacteria > Delftia)
Projected from a reference pathway through KEGG orthologs, so not all of it need apply to this organism.
Class: Metabolism > Biosynthesis of other secondary metabolites

Monobactams are beta-lactam antibiotics containing a monocyclic beta-lactam nucleus, which is structurally different from penicillin and cephalosporin core structures with another fused ring. This diagram shows biosynthesis of nocardicin A, a naturally occurring monobactam, via the pentapeptide formed by condensation of L-4-hydroxyphenylglycine (L-pHPG), L-arginine and L-serine. Other naturally occurring monobactams are also shown but the biosynthetic pathway is not yet fully characterized. Sulfazecin and other 3-aminomonobactamic acid derivatives are derived from serine or threonine, and tabtoxinine-beta-lactam is a phytotoxin. Aztreonam, a synthetic monobactam originally isolated as SQ 26,180 from Chromobacterium violaceum, is the first clinically used monobactam.

Reactions
L-4-Hydroxyphenylglycine + L-Arginine + L-Serine => Nocardicin G. 5 ATP + 3 L-4-Hydroxyphenylglycine + L-Arginine + L-Serine + H2O <=> 5 AMP + 5 Diphosphate + Nocardicin G + L-4-Hydroxyphenylglycyl-L-arginine (R10880). Catalysed by MbtH protein: Daci_4760.
L-Aspartate => 4-Phospho-L-aspartate. ATP + L-Aspartate <=> ADP + 4-Phospho-L-aspartate (R00480, EC 2.7.2.4). Catalysed by aspartate kinase: Daci_2511.
Sulfate => Adenylyl sulfate. ATP + Sulfate <=> Diphosphate + Adenylyl sulfate (R00529, EC 2.7.7.4). Catalysed by sulfate adenylyltransferase subunit 1: Daci_4656; sulfate adenylyltransferase subunit 2: Daci_4655.
Pyruvate + L-Aspartate 4-semialdehyde => (2S,4S)-4-Hydroxy-2,3,4,5-tetrahydrodipicolinate. L-Aspartate 4-semialdehyde + Pyruvate <=> (2S,4S)-4-Hydroxy-2,3,4,5-tetrahydrodipicolinate + H2O (R10147, EC 4.3.3.7). Catalysed by 4-hydroxy-tetrahydrodipicolinate synthase: Daci_1603, Daci_3342, Daci_5089, Daci_5213.
(2S,4S)-4-Hydroxy-2,3,4,5-tetrahydrodipicolinate => 2,3,4,5-Tetrahydrodipicolinate. 2,3,4,5-Tetrahydrodipicolinate + NAD+ + H2O <=> (2S,4S)-4-Hydroxy-2,3,4,5-tetrahydrodipicolinate + NADH + H+ (R04198, EC 1.17.1.8). Catalysed by 4-hydroxy-tetrahydrodipicolinate reductase: Daci_6007.
(2S,4S)-4-Hydroxy-2,3,4,5-tetrahydrodipicolinate => 2,3,4,5-Tetrahydrodipicolinate. 2,3,4,5-Tetrahydrodipicolinate + NADP+ + H2O <=> (2S,4S)-4-Hydroxy-2,3,4,5-tetrahydrodipicolinate + NADPH + H+ (R04199, EC 1.17.1.8). Catalysed by 4-hydroxy-tetrahydrodipicolinate reductase: Daci_6007.
(S)-4-Hydroxymandelate => 4-Hydroxyphenylglyoxylate. (S)-4-Hydroxymandelate + Oxygen <=> 4-Hydroxyphenylglyoxylate + Hydrogen peroxide (R06633, EC 1.1.3.46). Catalysed by 4-hydroxymandelate oxidase: Daci_4620.

Other genes on the map
Daci_5239: aspartate-semialdehyde dehydrogenase [K00133; EC 1.2.1.11]

Compounds on the reference map, across all species
S-Adenosyl-L-methionine; Pyruvate; L-Aspartate; Sulfate; L-Arginine; L-Serine; L-Tyrosine; L-Threonine; Adenylyl sulfate; L-Aspartate 4-semialdehyde; Isonocardicin A; 3-(4-Hydroxyphenyl)pyruvate; Nocardicin E; Nocardicin A; 4-Phospho-L-aspartate; (S)-4-Hydroxymandelate; 4-Hydroxyphenylglyoxylate; 2,3,4,5-Tetrahydrodipicolinate; N-Acetyl-L-2-amino-6-oxopimelate; L-4-Hydroxyphenylglycine; SQ 26180; Nocardicin C; Isonocardicin C; Nocardicin G; (2S,4S)-4-Hydroxy-2,3,4,5-tetrahydrodipicolinate; C20911; C20912; C20913; C20914; C20915; C20916; Tabtoxin; Tabtoxinine-beta-lactam; Isotabtoxin; Tabtoxinine-delta-lactam; N1-Acetyl-tabtoxinine-beta-lactam; Sulfazecin; MM 42842; 3alpha-Hydroxy-3-aminoacylmonobactamic acid

Related pathways
Alanine, aspartate and glutamate metabolism; Glycine, serine and threonine metabolism; Lysine biosynthesis; Phenylalanine, tyrosine and tryptophan biosynthesis
